EMBL GEMs Lactobacillus harbinensis DSM 16991: Cell Envelope Biosynthesis
Organism: Lactobacillus harbinensis DSM 16991
99 reactions and 27 genes.
The model file names no subsystems; reactions are grouped by the subsystem or pathway that their identifiers have in BiGG, VMH, KEGG or MetaCyc, so a group may be only a fragment of its pathway.

1. 3-oxoacyl-[acyl-carrier-protein] reductase (n-C4:0) (3OAR40), EC 1.1.1.100
   Acetoacetyl-ACP + H+ + NADPH <-> (3R)-3-Hydroxyacyl-[acyl-carrier protein] + NADP+  (cytosol)
   Genes: WP_027827544.1 or WP_027828137.1 or fabG

2. 3-hydroxyacyl-[acyl-carrier-protein] dehydratase (n-C4:0) (3HAD40), EC 4.2.1.58
   (3R)-3-Hydroxyacyl-[acyl-carrier protein] -> But-2-enoyl-[acyl-carrier protein] + H2O  (cytosol)
   Genes: fabZ

3. Enoyl-[acyl-carrier-protein] reductase (NADH) (n-C4:0) (EAR40x), EC 2.3.1.-
   But-2-enoyl-[acyl-carrier protein] + H+ + NADH -> Butyryl-ACP (n-C4:0ACP) + NAD+  (cytosol)
   Genes: WP_027828374.1

4. 3-oxoacyl-[acyl-carrier-protein] synthase (n-C6:0) (3OAS60), EC 2.3.1.86
   Butyryl-ACP (n-C4:0ACP) + H+ + Malonyl-[acyl-carrier protein] -> 3-Oxohexanoyl-[acyl-carrier protein] + Acyl carrier protein + CO2  (cytosol)
   Genes: WP_027828369.1 or WP_035440190.1

5. 3-oxoacyl-[acyl-carrier-protein] reductase (n-C6:0) (3OAR60), EC 2.3.1.86
   3-Oxohexanoyl-[acyl-carrier protein] + H+ + NADPH <-> (R)-3-Hydroxyhexanoyl-[acyl-carrier protein] + NADP+  (cytosol)
   Genes: WP_027827544.1 or WP_027828137.1 or fabG

6. 3-hydroxyacyl-[acyl-carrier-protein] dehydratase (n-C6:0) (3HAD60), EC 4.2.1.59
   (R)-3-Hydroxyhexanoyl-[acyl-carrier protein] -> H2O + Trans-Hex-2-enoyl-[acyl-carrier protein]  (cytosol)
   Genes: fabZ

7. Enoyl-[acyl-carrier-protein] reductase (NADH) (n-C6:0) (EAR60x), EC 2.3.1.-
   H+ + NADH + Trans-Hex-2-enoyl-[acyl-carrier protein] -> Hexanoyl-ACP (n-C6:0ACP) + NAD+  (cytosol)
   Genes: WP_027828374.1

8. 3-oxoacyl-[acyl-carrier-protein] synthase (n-C8:0) (3OAS80), EC 2.3.1.86
   H+ + Hexanoyl-ACP (n-C6:0ACP) + Malonyl-[acyl-carrier protein] -> 3-Oxooctanoyl-[acyl-carrier protein] + Acyl carrier protein + CO2  (cytosol)
   Genes: WP_027828369.1 or WP_035440190.1

9. 3-oxoacyl-[acyl-carrier-protein] reductase (n-C8:0) (3OAR80), EC 2.3.1.86
   3-Oxooctanoyl-[acyl-carrier protein] + H+ + NADPH <-> (R)-3-Hydroxyoctanoyl-[acyl-carrier protein] + NADP+  (cytosol)
   Genes: WP_027827544.1 or WP_027828137.1 or fabG

10. 3-hydroxyacyl-[acyl-carrier-protein] dehydratase (n-C8:0) (3HAD80), EC 4.2.1.59
   (R)-3-Hydroxyoctanoyl-[acyl-carrier protein] -> H2O + Trans-Oct-2-enoyl-[acyl-carrier protein]  (cytosol)
   Genes: fabZ

11. Enoyl-[acyl-carrier-protein] reductase (NADH) (n-C8:0) (EAR80x), EC 2.3.1.-
   H+ + NADH + Trans-Oct-2-enoyl-[acyl-carrier protein] -> NAD+ + Octanoyl-ACP (n-C8:0ACP)  (cytosol)
   Genes: WP_027828374.1

12. 3-oxoacyl-[acyl-carrier-protein] synthase (n-C10:0) (3OAS100), EC 2.3.1.86
   H+ + Malonyl-[acyl-carrier protein] + Octanoyl-ACP (n-C8:0ACP) -> 3-Oxodecanoyl-[acyl-carrier protein] + Acyl carrier protein + CO2  (cytosol)
   Genes: WP_027828369.1 or WP_035440190.1

13. 3-oxoacyl-[acyl-carrier-protein] reductase (n-C10:0) (3OAR100), EC 2.3.1.86
   3-Oxodecanoyl-[acyl-carrier protein] + H+ + NADPH <-> (R)-3-Hydroxydecanoyl-[acyl-carrier protein] + NADP+  (cytosol)
   Genes: WP_027827544.1 or WP_027828137.1 or fabG

14. 3-hydroxyacyl-[acyl-carrier-protein] dehydratase (n-C10:0) (3HAD100), EC 4.2.1.59
   (R)-3-Hydroxydecanoyl-[acyl-carrier protein] -> H2O + Trans-Dec-2-enoyl-[acyl-carrier protein]  (cytosol)
   Genes: fabZ

15. Enoyl-[acyl-carrier-protein] reductase (NADH) (n-C10:0) (EAR100x), EC 2.3.1.-
   H+ + NADH + Trans-Dec-2-enoyl-[acyl-carrier protein] -> Decanoyl-ACP (n-C10:0ACP) + NAD+  (cytosol)
   Genes: WP_027828374.1

16. 3-oxoacyl-[acyl-carrier-protein] synthase (n-C12:0) (3OAS120), EC 2.3.1.86
   Decanoyl-ACP (n-C10:0ACP) + H+ + Malonyl-[acyl-carrier protein] -> 3-Oxododecanoyl-[acyl-carrier protein] + Acyl carrier protein + CO2  (cytosol)
   Genes: WP_027828369.1 or WP_035440190.1

17. 3-oxoacyl-[acyl-carrier-protein] reductase (n-C12:0) (3OAR120), EC 2.3.1.86
   3-Oxododecanoyl-[acyl-carrier protein] + H+ + NADPH <-> (R)-3-Hydroxydodecanoyl-[acyl-carrier protein] + NADP+  (cytosol)
   Genes: WP_027827544.1 or WP_027828137.1 or fabG

18. 3-hydroxyacyl-[acyl-carrier-protein] dehydratase (n-C12:0) (3HAD120), EC 4.2.1.59
   (R)-3-Hydroxydodecanoyl-[acyl-carrier protein] -> H2O + Trans-Dodec-2-enoyl-[acyl-carrier protein]  (cytosol)
   Genes: fabZ

19. Enoyl-[acyl-carrier-protein] reductase (NADH) (n-C12:0) (EAR120x), EC 2.3.1.-
   H+ + NADH + Trans-Dodec-2-enoyl-[acyl-carrier protein] -> Dodecanoyl-ACP (n-C12:0ACP) + NAD+  (cytosol)
   Genes: WP_027828374.1

20. 3-oxoacyl-[acyl-carrier-protein] synthase (n-C14:0) (3OAS140), EC 2.3.1.86
   Dodecanoyl-ACP (n-C12:0ACP) + H+ + Malonyl-[acyl-carrier protein] -> 3-Oxotetradecanoyl-[acyl-carrier protein] + Acyl carrier protein + CO2  (cytosol)
   Genes: WP_027828369.1 or WP_035440190.1

21. 3-oxoacyl-[acyl-carrier-protein] reductase (n-C14:0) (3OAR140), EC 2.3.1.86
   3-Oxotetradecanoyl-[acyl-carrier protein] + H+ + NADPH <-> (R)-3-Hydroxytetradecanoyl-[acyl-carrier protein] + NADP+  (cytosol)
   Genes: WP_027827544.1 or WP_027828137.1 or fabG

22. 3-hydroxyacyl-[acyl-carrier-protein] dehydratase (n-C14:0) (3HAD140), EC 4.2.1.59
   (R)-3-Hydroxytetradecanoyl-[acyl-carrier protein] -> H2O + Trans-Tetradec-2-enoyl-[acyl-carrier protein]  (cytosol)
   Genes: fabZ

23. Enoyl-[acyl-carrier-protein] reductase (NADH) (n-C14:0) (EAR140x), EC 2.3.1.-
   H+ + NADH + Trans-Tetradec-2-enoyl-[acyl-carrier protein] -> Myristoyl-ACP (n-C14:0ACP) + NAD+  (cytosol)
   Genes: WP_027828374.1

24. 3-oxoacyl-[acyl-carrier-protein] synthase (n-C16:0) (3OAS160), EC 2.3.1.86
   H+ + Malonyl-[acyl-carrier protein] + Myristoyl-ACP (n-C14:0ACP) -> 3-Oxohexadecanoyl-[acyl-carrier protein] + Acyl carrier protein + CO2  (cytosol)
   Genes: WP_027828369.1 or WP_035440190.1

25. 3-oxoacyl-[acyl-carrier-protein] reductase (n-C16:0) (3OAR160), EC 2.3.1.86
   3-Oxohexadecanoyl-[acyl-carrier protein] + H+ + NADPH <-> R-3-hydroxypalmitoyl-[acyl-carrier protein] + NADP+  (cytosol)
   Genes: WP_027827544.1 or WP_027828137.1 or fabG

26. 3-hydroxyacyl-[acyl-carrier-protein] dehydratase (n-C16:0) (3HAD160), EC 4.2.1.59
   R-3-hydroxypalmitoyl-[acyl-carrier protein] -> H2O + Trans-Hexadec-2-enoyl-[acyl-carrier protein]  (cytosol)
   Genes: fabZ

27. Enoyl-[acyl-carrier-protein] reductase (NADH) (n-C16:0) (EAR160x), EC 1.3.1.9
   H+ + NADH + Trans-Hexadec-2-enoyl-[acyl-carrier protein] -> NAD+ + Palmitoyl-ACP (n-C16:0ACP)  (cytosol)
   Genes: WP_027828374.1

28. 3-oxoacyl-[acyl-carrier-protein] synthase (n-C18:0) (3OAS180), EC 2.3.1.41
   H+ + Malonyl-[acyl-carrier protein] + Palmitoyl-ACP (n-C16:0ACP) -> 3-Oxooctadecanoyl-[acyl-carrier protein] + Acyl carrier protein + CO2  (cytosol)
   Genes: WP_027828369.1 or WP_035440190.1

29. 3-oxoacyl-[acyl-carrier-protein] reductase (n-C18:0) (3OAR180), EC 1.1.1.100
   3-Oxooctadecanoyl-[acyl-carrier protein] + H+ + NADPH <-> (R)-3-Hydroxyoctadecanoyl-[acyl-carrier protein] + NADP+  (cytosol)
   Genes: WP_027827544.1 or WP_027828137.1 or fabG

30. 3-hydroxyacyl-[acyl-carrier-protein] dehydratase (n-C18:0) (3HAD180), EC 4.2.1.61
   (R)-3-Hydroxyoctadecanoyl-[acyl-carrier protein] -> H2O + Trans-octadec-2-enoyl-[acyl-carrier protein]  (cytosol)
   Genes: fabZ

31. Enoyl-[acyl-carrier-protein] reductase (NADH) (n-C18:0) (EAR180x), EC 1.3.1.9
   H+ + NADH + Trans-octadec-2-enoyl-[acyl-carrier protein] -> NAD+ + Octadecanoyl-ACP (n-C18:0ACP)  (cytosol)
   Genes: WP_027828374.1

32. Enoyl-[acyl-carrier-protein] reductase (NADPH) (n-C18:0) (EAR180y), EC 1.3.1.10
   H+ + NADPH + Trans-octadec-2-enoyl-[acyl-carrier protein] -> NADP+ + Octadecanoyl-ACP (n-C18:0ACP)  (cytosol)
   Genes: WP_027828374.1

33. Acyl-[acyl-carrier-protein] synthetase (n-C14:0) (AACPS1), EC 6.2.1.20
   Acyl carrier protein + ATP + Tetradecanoate (n-C14:0) -> AMP + Myristoyl-ACP (n-C14:0ACP) + Diphosphate  (cytosol)

34. Acyl-[acyl-carrier-protein] synthetase  (n-C14:1) (AACPS2), EC 6.2.1.20
   Acyl carrier protein + ATP + Tetradecenoate (n-C14:1) -> AMP + Diphosphate + Cis-tetradec-7-enoyl-[acyl-carrier protein] (n-C14:1)  (cytosol)

35. 3-oxoacyl-[acyl-carrier-protein] synthase (n-C16:1) (3OAS161), EC 2.3.1.41
   H+ + Malonyl-[acyl-carrier protein] + Cis-tetradec-7-enoyl-[acyl-carrier protein] (n-C14:1) -> 3-oxo-cis-palm-9-eoyl-[acyl-carrier protein] + Acyl carrier protein + CO2  (cytosol)
   Genes: WP_027828369.1 or WP_035440190.1

36. 3-oxoacyl-[acyl-carrier-protein] reductase (n-C16:1) (3OAR161), EC 1.1.1.100
   3-oxo-cis-palm-9-eoyl-[acyl-carrier protein] + H+ + NADPH -> (R)-3-hydroxy-cis-palm-9-eoyl-[acyl-carrier protein] + NADP+  (cytosol)
   Genes: WP_027827544.1 or WP_027828137.1 or fabG

37. 3-hydroxyacyl-[acyl-carrier-protein] dehydratase (n-C16:1) (3HAD161), EC 4.2.1.61
   (R)-3-hydroxy-cis-palm-9-eoyl-[acyl-carrier protein] -> H2O + Trans-3-cis-9-palmitoleoyl-[acyl-carrier protein]  (cytosol)
   Genes: fabZ

38. Enoyl-[acyl-carrier-protein] reductase (NADH) (n-C16:1) (EAR161x), EC 1.3.1.9
   H+ + NADH + Trans-3-cis-9-palmitoleoyl-[acyl-carrier protein] -> Cis-hexadec-9-enoyl-[acyl-carrier protein] (n-C16:1) + NAD+  (cytosol)
   Genes: WP_027828374.1

39. 3-oxoacyl-[acyl-carrier-protein] synthase (n-C18:1) (3OAS181), EC 2.3.1.179
   H+ + Cis-hexadec-9-enoyl-[acyl-carrier protein] (n-C16:1) + Malonyl-[acyl-carrier protein] -> 3-oxo-cis-vacc-11-enoyl-[acyl-carrier protein] + Acyl carrier protein + CO2  (cytosol)
   Genes: WP_027828369.1 or WP_035440190.1

40. 3-oxoacyl-[acyl-carrier-protein] reductase (n-C18:1) (3OAR181), EC 1.1.1.100
   3-oxo-cis-vacc-11-enoyl-[acyl-carrier protein] + H+ + NADPH -> (R)-3-hydroxy-cis-vacc-11-enoyl-[acyl-carrier protein] + NADP+  (cytosol)
   Genes: WP_027827544.1 or WP_027828137.1 or fabG

41. 3-hydroxyacyl-[acyl-carrier-protein] dehydratase (n-C18:1) (3HAD181), EC 4.2.1.61
   (R)-3-hydroxy-cis-vacc-11-enoyl-[acyl-carrier protein] -> H2O + Trans-3-cis-11-vacceoyl-[acyl-carrier protein]  (cytosol)
   Genes: fabZ

42. Enoyl-[acyl-carrier-protein] reductase (NADH) (n-C18:1) (EAR181x), EC 1.3.1.9
   H+ + NADH + Trans-3-cis-11-vacceoyl-[acyl-carrier protein] -> NAD+ + Cis-octadec-11-enoyl-[acyl-carrier protein] (n-C18:1)  (cytosol)
   Genes: WP_027828374.1

43. Enoyl-[acyl-carrier-protein] reductase (NADPH) (n-C18:1) (EAR181y), EC 1.3.1.10
   H+ + NADPH + Trans-3-cis-11-vacceoyl-[acyl-carrier protein] -> NADP+ + Cis-octadec-11-enoyl-[acyl-carrier protein] (n-C18:1)  (cytosol)
   Genes: WP_027828374.1

44. Acyl-[acyl-carrier-protein] synthetase  (n-C16:0) (AACPS3), EC 6.2.1.20
   Acyl carrier protein + ATP + Hexadecanoate (n-C16:0) -> AMP + Palmitoyl-ACP (n-C16:0ACP) + Diphosphate  (cytosol)

45. Acyl-[acyl-carrier-protein] synthetase  (n-C16:1) (AACPS4)
   Acyl carrier protein + ATP + Hexadecenoate (n-C16:1) -> AMP + Cis-hexadec-9-enoyl-[acyl-carrier protein] (n-C16:1) + Diphosphate  (cytosol)

46. Acyl-[acyl-carrier-protein] synthetase  (n-C18:1) (AACPS5)
   Acyl carrier protein + ATP + Octadecenoate (n-C18:1) -> AMP + Cis-octadec-11-enoyl-[acyl-carrier protein] (n-C18:1) + Diphosphate  (cytosol)

47. Acyl-[acyl-carrier-protein] synthetase  (n-C18:0) (AACPS6), EC 6.2.1.20
   Acyl carrier protein + ATP + Octadecanoate (n-C18:0) -> AMP + Octadecanoyl-ACP (n-C18:0ACP) + Diphosphate  (cytosol)

48. Acyl-[acyl-carrier-protein] synthetase  (n-C12:0) (AACPS7), EC 6.2.1.
   Acyl carrier protein + ATP + Dodecanoate (n-C12:0) -> AMP + Dodecanoyl-ACP (n-C12:0ACP) + Diphosphate  (cytosol)

49. Enoyl-[acyl-carrier-protein] reductase (NADPH) (n-C16:1) (EAR161y), EC 1.3.1.10
   H+ + NADPH + Trans-3-cis-9-palmitoleoyl-[acyl-carrier protein] -> Cis-hexadec-9-enoyl-[acyl-carrier protein] (n-C16:1) + NADP+  (cytosol)
   Genes: WP_027828374.1

50. Enoyl-[acyl-carrier-protein] reductase (NADPH) (n-C16:0) (EAR160y), EC 1.3.1.10
   H+ + NADPH + Trans-Hexadec-2-enoyl-[acyl-carrier protein] -> NADP+ + Palmitoyl-ACP (n-C16:0ACP)  (cytosol)
   Genes: WP_027828374.1

51. Enoyl-[acyl-carrier-protein] reductase (NADPH) (n-C14:0) (EAR140y), EC 2.3.1.86
   H+ + NADPH + Trans-Tetradec-2-enoyl-[acyl-carrier protein] -> Myristoyl-ACP (n-C14:0ACP) + NADP+  (cytosol)
   Genes: WP_027828374.1

52. Enoyl-[acyl-carrier-protein] reductase (NADPH) (n-C12:0) (EAR120y), EC 2.3.1.86
   H+ + NADPH + Trans-Dodec-2-enoyl-[acyl-carrier protein] -> Dodecanoyl-ACP (n-C12:0ACP) + NADP+  (cytosol)
   Genes: WP_027828374.1

53. Enoyl-[acyl-carrier-protein] reductase (NADPH) (n-C10:0) (EAR100y), EC 2.3.1.86
   H+ + NADPH + Trans-Dec-2-enoyl-[acyl-carrier protein] -> Decanoyl-ACP (n-C10:0ACP) + NADP+  (cytosol)
   Genes: WP_027828374.1

54. Trans-2-decenoyl-ACP isomerase (T2DECAI)
   Trans-Dec-2-enoyl-[acyl-carrier protein] <-> Cis-dec-3-enoyl-[acyl-carrier protein] (n-C10:1)  (cytosol)

55. 3-oxoacyl-[acyl-carrier-protein] synthase (n-C12:1) (3OAS121), EC 2.3.1.41
   Cis-dec-3-enoyl-[acyl-carrier protein] (n-C10:1) + H+ + Malonyl-[acyl-carrier protein] -> 3-oxo-cis-dodec-5-enoyl-[acyl-carrier protein] + Acyl carrier protein + CO2  (cytosol)
   Genes: WP_027828369.1 or WP_035440190.1

56. 3-oxoacyl-[acyl-carrier-protein] reductase (n-C12:1) (3OAR121), EC 1.1.1.100
   3-oxo-cis-dodec-5-enoyl-[acyl-carrier protein] + H+ + NADPH -> (R)-3-hydroxy-cis-dodec-5-enoyl-[acyl-carrier protein] + NADP+  (cytosol)
   Genes: WP_027827544.1 or WP_027828137.1 or fabG

57. 3-hydroxyacyl-[acyl-carrier-protein] dehydratase (n-C12:1) (3HAD121), EC 4.2.1.61
   (R)-3-hydroxy-cis-dodec-5-enoyl-[acyl-carrier protein] -> H2O + Trans-3-cis-5-dodecenoyl-[acyl-carrier protein]  (cytosol)
   Genes: fabZ

58. Enoyl-[acyl-carrier-protein] reductase (NADH) (n-C12:1) (EAR121x), EC 1.3.1.9
   H+ + NADH + Trans-3-cis-5-dodecenoyl-[acyl-carrier protein] -> Cis-dodec-5-enoyl-[acyl-carrier protein] (n-C12:1) + NAD+  (cytosol)
   Genes: WP_027828374.1

59. 3-oxoacyl-[acyl-carrier-protein] synthase (n-C14:1) (3OAS141), EC 2.3.1.41
   Cis-dodec-5-enoyl-[acyl-carrier protein] (n-C12:1) + H+ + Malonyl-[acyl-carrier protein] -> 3-oxo-cis-myristol-7-eoyl-[acyl-carrier protein] + Acyl carrier protein + CO2  (cytosol)
   Genes: WP_027828369.1 or WP_035440190.1

60. 3-oxoacyl-[acyl-carrier-protein] reductase (n-C14:1) (3OAR141), EC 1.1.1.100
   3-oxo-cis-myristol-7-eoyl-[acyl-carrier protein] + H+ + NADPH -> (R)-3-hydroxy-cis-myristol-7-eoyl-[acyl-carrier protein] + NADP+  (cytosol)
   Genes: WP_027827544.1 or WP_027828137.1 or fabG

61. 3-hydroxyacyl-[acyl-carrier-protein] dehydratase (n-C14:1) (3HAD141), EC 4.2.1.61
   (R)-3-hydroxy-cis-myristol-7-eoyl-[acyl-carrier protein] -> H2O + Trans-3-cis-7-myristoleoyl-[acyl-carrier protein]  (cytosol)
   Genes: fabZ

62. Enoyl-[acyl-carrier-protein] reductase (NADH) (n-C14:1) (EAR141x), EC 1.3.1.9
   H+ + NADH + Trans-3-cis-7-myristoleoyl-[acyl-carrier protein] -> NAD+ + Cis-tetradec-7-enoyl-[acyl-carrier protein] (n-C14:1)  (cytosol)
   Genes: WP_027828374.1

63. Enoyl-[acyl-carrier-protein] reductase (NADPH) (n-C14:1) (EAR141y), EC 1.3.1.10
   H+ + NADPH + Trans-3-cis-7-myristoleoyl-[acyl-carrier protein] -> NADP+ + Cis-tetradec-7-enoyl-[acyl-carrier protein] (n-C14:1)  (cytosol)
   Genes: WP_027828374.1

64. Enoyl-[acyl-carrier-protein] reductase (NADPH) (n-C12:1) (EAR121y), EC 1.3.1.10
   H+ + NADPH + Trans-3-cis-5-dodecenoyl-[acyl-carrier protein] -> Cis-dodec-5-enoyl-[acyl-carrier protein] (n-C12:1) + NADP+  (cytosol)
   Genes: WP_027828374.1

65. Enoyl-[acyl-carrier-protein] reductase (NADPH) (n-C8:0) (EAR80y), EC 2.3.1.86
   H+ + NADPH + Trans-Oct-2-enoyl-[acyl-carrier protein] -> NADP+ + Octanoyl-ACP (n-C8:0ACP)  (cytosol)
   Genes: WP_027828374.1

66. Enoyl-[acyl-carrier-protein] reductase (NADPH) (n-C6:0) (EAR60y), EC 2.3.1.86
   H+ + NADPH + Trans-Hex-2-enoyl-[acyl-carrier protein] -> Hexanoyl-ACP (n-C6:0ACP) + NADP+  (cytosol)
   Genes: WP_027828374.1

67. Enoyl-[acyl-carrier-protein] reductase (NADPH) (n-C4:0) (EAR40y), EC 2.3.1.86
   But-2-enoyl-[acyl-carrier protein] + H+ + NADPH -> Butyryl-ACP (n-C4:0ACP) + NADP+  (cytosol)
   Genes: WP_027828374.1

68. D-alanine-D-alanine ligase (reversible) (ALAALAr), EC 6.3.2.4
   2 D-Alanine + ATP <-> ADP + D-Alanyl-D-alanine + H+ + Phosphate  (cytosol)
   Genes: WP_027827900.1 or WP_081674810.1

69. UDP-N-acetylmuramoyl-L-alanyl-D-glutamyl-meso-2,6-diaminopimeloyl-D-alanyl-D-alanine synthetase (UGMDDS), EC 6.3.2.10
   D-Alanyl-D-alanine + ATP + UDP-N-acetylmuramoyl-L-alanyl-D-gamma-glutamyl-meso-2,6-diaminopimelate -> ADP + H+ + Phosphate + UDP-N-acetylmuramoyl-L-alanyl-D-glutamyl-meso-2,6-diaminopimeloyl-D-alanyl-D-alanine  (cytosol)
   Genes: WP_027828635.1

70. Phospho-N-acetylmuramoyl-pentapeptide-transferase (meso-2,6-diaminopimelate) (PAPPT3), EC 2.7.8.13
   Undecaprenyl phosphate + UDP-N-acetylmuramoyl-L-alanyl-D-glutamyl-meso-2,6-diaminopimeloyl-D-alanyl-D-alanine -> Undecaprenyl-diphospho-N-acetylmuramoyl-L-alanyl-D-glutamyl-meso-2,6-diaminopimeloyl-D-alanyl-D-alanine + UMP  (cytosol)
   Genes: mraY

71. UDP-N-acetylglucosamine-N-acetylmuramyl-(pentapeptide)pyrophosphoryl-undecaprenol N-acetylglucosamine transferase (UAGPT3), EC 2.4.1.227
   UDP-N-acetyl-D-glucosamine + Undecaprenyl-diphospho-N-acetylmuramoyl-L-alanyl-D-glutamyl-meso-2,6-diaminopimeloyl-D-alanyl-D-alanine -> H+ + Undecaprenyl-diphospho-N-acetylmuramoyl-(N-acetylglucosamine)-L-ala-D-glu-meso-2,6-diaminopimeloyl-D-ala-D-ala + UDP  (cytosol)
   Genes: murG

72. PBP substrate translocator (UAAGMDt)
   Undecaprenyl-diphospho-N-acetylmuramoyl-(N-acetylglucosamine)-L-ala-D-glu-meso-2,6-diaminopimeloyl-D-ala-D-ala [cytosol] <-> Undecaprenyl-diphospho-N-acetylmuramoyl-(N-acetylglucosamine)-L-ala-D-glu-meso-2,6-diaminopimeloyl-D-ala-D-ala [extracellular space]

73. Murein polymerizing transglycosylase 2 (three linked units) (MPTG2ex)
   Two linked disacharide pentapeptide murein units (uncrosslinked, middle of chain) + Undecaprenyl-diphospho-N-acetylmuramoyl-(N-acetylglucosamine)-L-ala-D-glu-meso-2,6-diaminopimeloyl-D-ala-D-ala -> H+ + Three linked disacharide pentapeptide murein units (uncrosslinked, middle of chain) + Undecaprenyl diphosphate  (extracellular space)
   Genes: FMM01_RS02955

74. Murein crosslinking transpeptidase 1A:(A2pm->D-ala) (periplasm) (MCTP2Aex)
   Three linked disacharide pentapeptide murein units (uncrosslinked, middle of chain) -> 2 D-Alanine + Three disacharide linked murein units (pentapeptide crosslinked tetrapeptide (A2pm->D-ala) tetrapeptide corsslinked tetrapeptide (A2pm->D-ala)) (middle of chain)  (extracellular space)
   Genes: FMM01_RS02955

75. Undecaprenyl-diphosphatase (periplasm) (UDCPDPex)
   H2O + Undecaprenyl diphosphate -> H+ + Phosphate + Undecaprenyl phosphate  (extracellular space)
   Genes: WP_027827553.1

76. Murein polymerizing transglycosylase (MPTGex)
   2 Undecaprenyl-diphospho-N-acetylmuramoyl-(N-acetylglucosamine)-L-ala-D-glu-meso-2,6-diaminopimeloyl-D-ala-D-ala -> 2 H+ + Two linked disacharide pentapeptide murein units (uncrosslinked, middle of chain) + 2 Undecaprenyl diphosphate  (extracellular space)
   Genes: FMM01_RS02955

77. Murein crosslinking transpeptidase 1A:(A2pm->D-ala) (periplasm) (MCTP1Aex)
   Two linked disacharide pentapeptide murein units (uncrosslinked, middle of chain) -> D-Alanine + Two disacharide linked murein units, pentapeptide crosslinked tetrapeptide (A2pm->D-ala) (middle of chain)  (extracellular space)
   Genes: FMM01_RS02955

78. Murein crosslinking transpeptidase 1B:(A2pm->A2pm) (periplasm) (MCTP1Bex)
   Two linked disacharide pentapeptide murein units (uncrosslinked, middle of chain) -> D-Alanyl-D-alanine + Two disacharide linked murein units, pentapeptide corsslinked tripeptide (A2pm->A2pm) (middle of chain)  (extracellular space)
   Genes: FMM01_RS02955

79. Fatty-acid-CoA thioesterase (tetradecanoate) (FACOAE140), EC 3.1.2.2
   H2O + Tetradecanoyl-CoA (n-C14:0CoA) -> CoA + H+ + Tetradecanoate (n-C14:0)  (cytosol)

80. Fatty-acid-CoA thioesterase (hexadecanoate) (FACOAE160), EC 3.1.2.22
   H2O + Palmitoyl-CoA (n-C16:0CoA) -> CoA + H+ + Hexadecanoate (n-C16:0)  (cytosol)

81. Fatty-acid-CoA thioesterase (octadecenoate) (FACOAE181)
   H2O + Octadecenoyl-CoA (n-C18:1CoA) -> CoA + H+ + Octadecenoate (n-C18:1)  (cytosol)

82. Fatty-acid-CoA ligase (tetradecenoate transport via vectoral Co-A coupling) (FACOAL141t2pp)
   ATP [cytosol] + CoA [cytosol] + H+ [periplasm] + Tetradecenoate (n-C14:1) [periplasm] -> AMP [cytosol] + H+ [cytosol] + Diphosphate [cytosol] + Tetradecenoyl-CoA (n-C14:1CoA) [cytosol]

83. Fatty-acid-CoA thioesterase (tetradecenoate) (FACOAE141)
   H2O + Tetradecenoyl-CoA (n-C14:1CoA) -> CoA + H+ + Tetradecenoate (n-C14:1)  (cytosol)

84. Fatty-acid-CoA ligase (hexadecenoate transport via vectoral Co-A coupling) (FACOAL161t2pp)
   ATP [cytosol] + CoA [cytosol] + H+ [periplasm] + Hexadecenoate (n-C16:1) [periplasm] -> AMP [cytosol] + H+ [cytosol] + Hexadecenoyl-CoA (n-C16:1CoA) [cytosol] + Diphosphate [cytosol]

85. Fatty-acid-CoA thioesterase (hexadecenoate) (FACOAE161)
   H2O + Hexadecenoyl-CoA (n-C16:1CoA) -> CoA + H+ + Hexadecenoate (n-C16:1)  (cytosol)

86. Glucosamine-1-phosphate N-acetyltransferase (G1PACT), EC 2.3.1.157
   Acetyl-CoA + D-Glucosamine 1-phosphate -> N-Acetyl-D-glucosamine 1-phosphate + CoA + H+  (cytosol)
   Genes: WP_027828618.1

87. UDP-N-acetylglucosamine diphosphorylase (UAGDP), EC 2.7.7.23
   N-Acetyl-D-glucosamine 1-phosphate + H+ + UTP -> Diphosphate + UDP-N-acetyl-D-glucosamine  (cytosol)
   Genes: WP_027828618.1

88. UDP-N-acetylglucosamine 1-carboxyvinyltransferase (UAGCVT), EC 2.5.1.7
   Phosphoenolpyruvate + UDP-N-acetyl-D-glucosamine -> Phosphate + UDP-N-acetyl-3-O-(1-carboxyvinyl)-D-glucosamine  (cytosol)
   Genes: WP_027828630.1

89. UDP-N-acetylenolpyruvoylglucosamine reductase (UAPGR), EC 1.3.1.98
   H+ + NADPH + UDP-N-acetyl-3-O-(1-carboxyvinyl)-D-glucosamine -> NADP+ + UDP-N-acetylmuramate  (cytosol)
   Genes: murB

90. UDP-N-acetylmuramoyl-L-alanine synthetase (UAMAS), EC 6.3.2.8
   L-Alanine + ATP + UDP-N-acetylmuramate -> ADP + H+ + Phosphate + UDP-N-acetylmuramoyl-L-alanine  (cytosol)
   Genes: WP_027829239.1

91. UDP-N-acetylmuramoyl-L-alanyl-D-glutamate synthetase (UAMAGS), EC 6.3.2.9
   ATP + D-Glutamate + UDP-N-acetylmuramoyl-L-alanine -> ADP + H+ + Phosphate + UDP-N-acetylmuramoyl-L-alanyl-D-glutamate  (cytosol)
   Genes: murD

92. UDP-N-acetylmuramoyl-L-alanyl-D-glutamyl-meso-2,6-diaminopimelate synthetase (UAAGDS), EC 6.3.2.13
   Meso-2,6-Diaminoheptanedioate + ATP + UDP-N-acetylmuramoyl-L-alanyl-D-glutamate -> ADP + H+ + Phosphate + UDP-N-acetylmuramoyl-L-alanyl-D-gamma-glutamyl-meso-2,6-diaminopimelate  (cytosol)
   Genes: WP_027827264.1 or FMM01_RS07810

93. UTP-glucose-1-phosphate uridylyltransferase (irreversible) (GALUi), EC 2.7.7.9
   D-Glucose 1-phosphate + H+ + UTP -> Diphosphate + UDPglucose  (cytosol)
   Genes: FMM01_RS01495 or galU

94. UDPglucose 6-dehydrogenase (UDPGD), EC 1.1.1.22
   H2O + 2 NAD+ + UDPglucose -> 3 H+ + 2 NADH + UDP-D-glucuronate  (cytosol)

95. Glutamine-fructose-6-phosphate transaminase (GF6PTA), EC 2.6.1.16
   D-Fructose 6-phosphate + L-Glutamine -> D-Glucosamine 6-phosphate + L-Glutamate  (cytosol)
   Genes: WP_027827474.1

96. Phosphoglucosamine mutase (PGAMT), EC 5.4.2.10
   D-Glucosamine 1-phosphate <-> D-Glucosamine 6-phosphate  (cytosol)
   Genes: WP_035439718.1

97. Glutamate racemase (GLUR), EC 5.1.1.3
   D-Glutamate <-> L-Glutamate  (cytosol)
   Genes: racE

98. Myo-inositol 1-phosphatase (MI1PP), EC 3.1.3.25
   H2O + 1D-myo-Inositol 1-phosphate -> Myo-Inositol + Phosphate  (cytosol)
   Genes: WP_051225046.1

99. Undecaprenyl-diphosphatase (UDCPDP)
   H2O + Undecaprenyl diphosphate -> H+ + Phosphate + Undecaprenyl phosphate  (cytosol)
   Genes: WP_027827553.1